# D-Amino acid metabolism - Turicibacter sp. H121
KEGG pathway tur00470
Organism: Turicibacter sp. H121 (Prokaryotes > Bacteria > other Bacillota > Turicibacter)
Genes are placed on KEGG's reference pathway by orthology. The organism may not use every step.
Class: Metabolism > Metabolism of other amino acids

Reactions:
  L-Alanine <=> D-Alanine (R00401, EC 5.1.1.1). Catalysed by alanine racemase: AT726_04475.
  D-Alanine => D-Alanyl-D-alanine. ATP + 2 D-Alanine <=> ADP + Orthophosphate + D-Alanyl-D-alanine (R01150, EC 6.3.2.4). Catalysed by D-alanine-D-alanine ligase: AT726_06885.
  D-Glutamate => UDP-N-acetylmuramoyl-L-alanyl-D-glutamate. ATP + UDP-N-acetylmuramoyl-L-alanine + D-Glutamate <=> ADP + Orthophosphate + UDP-N-acetylmuramoyl-L-alanyl-D-glutamate (R02783, EC 6.3.2.9). Catalysed by UDP-N-acetylmuramoylalanine--D-glutamate ligase: murD (AT726_00635).
  L-Glutamate <=> D-Glutamate (R00260, EC 5.1.1.3). Catalysed by glutamate racemase: AT726_11460.
  LL-2,6-Diaminoheptanedioate <=> meso-2,6-Diaminoheptanedioate (R02735, EC 5.1.1.7). Catalysed by diaminopimelate epimerase: AT726_08345, AT726_02940.
  meso-2,6-Diaminoheptanedioate => L-Lysine. meso-2,6-Diaminoheptanedioate <=> L-Lysine + CO2 (R00451, EC 4.1.1.20). Catalysed by diaminopimelate decarboxylase: AT726_08310.
